Organism: Companilactobacillus mindensis DSM 14500. Proteins placed by automatic annotation (unreviewed entries).

Sub-pathway: chorismate from D-erythrose 4-phosphate and phosphoenolpyruvate
Step 6 of 7: 3-phosphoshikimate 1-carboxyvinyltransferase (EC 2.5.1.19). Genes: aroA (FD29_GL000143, A0A0R1QLB8)
  3-phosphoshikimate + phosphoenolpyruvate = 5-O-(1-carboxyvinyl)-3-phosphoshikimate + phosphate [RHEA:21256]

Pathway: chorismate biosynthesis (metabolic intermediate biosynthesis) in Companilactobacillus mindensis DSM 14500.
